N-acetylmuramate degradation in Nibribacter ruber

Class: Amino-sugar metabolism. Proteins placed by automatic annotation (unreviewed entries).

Member: N-acetylmuramic acid 6-phosphate etherase (EC 4.2.1.126). Genes: murQ (GU926_10270, A0A6P1P1K1)
  N-acetyl-D-muramate 6-phosphate + H2O = N-acetyl-D-glucosamine 6-phosphate + (R)-lactate [RHEA:26410]
